Mycolic acid biosynthesis in Williamsia sterculiae

Class: Lipid metabolism. Proteins placed by automatic annotation (unreviewed entries).

Member: enoyl-[acyl-carrier-protein] reductase (NADH) (EC 1.3.1.9). Genes: SAMN05445060_1415 (A0A1N7EL69)
  a 2,3-saturated acyl-CoA + NAD(+) = a (2E)-enoyl-CoA + NADH + H(+) [RHEA:18177]
  a 2,3-saturated acyl-[ACP] + NAD(+) = a (2E)-enoyl-[ACP] + NADH + H(+) [RHEA:10240]
Other members. Genes: SAMN05445060_0125 (A0A1N7CGU6), SAMN05445060_0804 (A0A1N7DPM1), SAMN05445060_2592 (A0A1N7G8I6)
